Glutathione metabolism in Glareola pratincola

Class: Sulfur metabolism. Proteins placed by automatic annotation (unreviewed entries).

Member: glutathione gamma-glutamate hydrolase (EC 3.4.19.13); gamma-glutamyltransferase (EC 2.3.2.2). Genes: Ggt5 (GLAPRA_R13012, A0A7L4LUF1)
  glutathione + H2O = L-cysteinylglycine + L-glutamate [RHEA:28807]
  an N-terminal (5-L-glutamyl)-[peptide] + an alpha-amino acid = 5-L-glutamyl amino acid + an N-terminal L-alpha-aminoacyl-[peptide] [RHEA:23904]
  an S-substituted glutathione + H2O = an S-substituted L-cysteinylglycine + L-glutamate [RHEA:59468]
Member: glutathione gamma-glutamate hydrolase (EC 3.4.19.13); gamma-glutamyltransferase (EC 2.3.2.2). Genes: Ggt1 (GLAPRA_R10288, A0A7L4LYA2)
  an S-substituted glutathione + H2O = an S-substituted L-cysteinylglycine + L-glutamate [RHEA:59468]
  an N-terminal (5-L-glutamyl)-[peptide] + an alpha-amino acid = 5-L-glutamyl amino acid + an N-terminal L-alpha-aminoacyl-[peptide] [RHEA:23904]
  glutathione + H2O = L-cysteinylglycine + L-glutamate [RHEA:28807]
